EMBL GEMs Paenibacillus algorifonticola XJ259: Glucan Metabolism
Organism: Paenibacillus algorifonticola XJ259
5 reactions and 3 genes.
The model file names no subsystems; reactions are grouped by the subsystem or pathway that their identifiers have in BiGG, VMH, KEGG or MetaCyc, so a group may be only a fragment of its pathway.

1. Glucan hydrolysis by beta-1,4- and beta-1,3 glucosidase (GLS)
   3 H2O + Beta-1,3/1,4-glucan (Barley, n=4, Glc beta1->3,4 Glc) → 4 D-Glucose  (cytosol)
   Genes: WP_046231714.1 or WP_046231826.1

2. Glucan hydrolysis by beta-1,4- and beta-1,3 glucosidase (GLS2)
   5 H2O + Beta-1,3/1,4-glucan (Barley, n=6, Glc beta1->3,4 Glc) → 6 D-Glucose  (cytosol)
   Genes: WP_046231714.1 or WP_046231826.1

3. Glucan hydrolysis by beta-1,4- and beta-1,3 glucosidase (GLS2e)
   249 H2O + Beta-1,3/1,4-glucan (Barley, n=1500, Glc beta1->3,4 Glc) → 250 Beta-1,3/1,4-glucan (Barley, n=6, Glc beta1->3,4 Glc)  (extracellular space)
   Genes: WP_046234361.1

4. Glucan hydrolysis by beta-1,4- and beta-1,3 glucosidase (GLS3e)
   309 H2O + Beta-1,3/1,4-glucan (Barley, n=1500, Glc beta1->3,4 Glc) → 180 Beta-1,3/1,4-glucan (Barley, n=4, Glc beta1->3,4 Glc) + 130 Beta-1,3/1,4-glucan (Barley, n=6, Glc beta1->3,4 Glc)  (extracellular space)
   Genes: WP_046234361.1

5. Glucan hydrolysis by beta-1,4- and beta-1,3 glucosidase (GLSe)
   374 H2O + Beta-1,3/1,4-glucan (Barley, n=1500, Glc beta1->3,4 Glc) → 375 Beta-1,3/1,4-glucan (Barley, n=4, Glc beta1->3,4 Glc)  (extracellular space)
   Genes: WP_046234361.1